L-cysteine biosynthesis in Trichococcus shcherbakoviae subsp. psychrophilus

Class: Amino-acid biosynthesis. Proteins placed by automatic annotation (unreviewed entries).

Sub-pathway: L-cysteine from L-serine
Step 1 of 2: serine O-acetyltransferase (EC 2.3.1.30). Genes: cysE (FHK04_12390, A0A5C5E714)
  L-serine + acetyl-CoA = O-acetyl-L-serine + CoA [RHEA:24560]
Step 2 of 2: cysteine synthase (EC 2.5.1.47). Genes: cysK (FHK04_05690, A0A5C5E8Z3), cysK (FHK04_02620, A0A5C5EA56)
  O-acetyl-L-serine + hydrogen sulfide = L-cysteine + acetate [RHEA:14829]
